Acetyl-CoA biosynthesis in Agromyces mariniharenae

Class: Metabolic intermediate biosynthesis. Proteins placed by automatic annotation (unreviewed entries).

Sub-pathway: acetyl-CoA from acetate
Step 1 of 2: acetate kinase (EC 2.7.2.1). Genes: ackA (FYC51_02610, A0A5S4V165)
  acetate + ATP = acetyl phosphate + ADP [RHEA:11352]
Step 2 of 2: phosphate acetyltransferase (EC 2.3.1.8). Genes: FYC51_02615 (A0A5S4V495)
  acetyl-CoA + phosphate = acetyl phosphate + CoA [RHEA:19521]
